A KEGG organism pathway
Organism: Candidatus Marifrigoribacter sp. Uisw_064 (Prokaryotes > Bacteria > Bacteroidota > Marifrigoribacter)
The steps and any description are KEGG's general ones. This genome's genes are matched to them by orthology.
Only part of this genome's gene assignments is listed here.

Reactions
- (R)-Methylmalonyl-CoA <=> Succinyl-CoA (R00833, EC 5.4.99.2). Catalysed by methylmalonyl-CoA mutase: scpA (ABXT64_01655).
- Glycine => Ammonia. Glycine + Tetrahydrofolate + NAD+ <=> 5,10-Methylenetetrahydrofolate + Ammonia + CO2 + NADH + H+ (R01221, EC 1.4.1.27). Catalysed by dihydrolipoyl dehydrogenase: lpdA (ABXT64_02130), lpdA (ABXT64_10510); glycine cleavage system T protein (aminomethyltransferase): gcvT (ABXT64_11580).
- Acetate => Acetyl-CoA. ATP + Acetate + CoA <=> AMP + Diphosphate + Acetyl-CoA (R00235, EC 6.2.1.1). Catalysed by acetyl-CoA synthetase: acs (ABXT64_10085).

The pathway described above: Glyoxylate and dicarboxylate metabolism - Candidatus Marifrigoribacter sp. Uisw_064
KEGG pathway maui00630
Class: Metabolism > Carbohydrate metabolism
